RNA processing > organelle machinery > RNA modification > C-to-U RNA editing > RNA editing factor (OZ)
Ananas comosus, MapMan bin assignment (PLAZA 5.0)

Identifier: 16.11.3.3.3
Parent bin: RNA processing > organelle machinery > RNA modification > C-to-U RNA editing

Genes assigned to this bin (6):
- Aco000461
- Aco007161
- Aco018418
- Aco024640
- LOC109719632 (uncharacterized LOC109719632)
- LOC109721833 (zinc finger protein VAR3, chloroplastic)
